Cell wall organisation > pectin > rhamnogalacturonan II > biosynthesis > 1,3-alpha-D-xylosyltransferase
Ceratophyllum demersum, MapMan bin assignment (PLAZA 5.0)

Identifier: 21.3.3.1.1
Parent bin: Cell wall organisation > pectin > rhamnogalacturonan II > biosynthesis

Genes assigned to this bin (2):
- CDE03G0330
- CDE04G0051
